D-Amino acid metabolism - Kangiella koreensis
KEGG pathway kko00470
Organism: Kangiella koreensis (Prokaryotes > Bacteria > other Gammaproteobacteria > Kangiella)
Projected from a reference pathway through KEGG orthologs, so not all of it need apply to this organism.
Class: Metabolism > Metabolism of other amino acids

Reactions:
* D-Ornithine <=> 5-Amino-2-oxopentanoic acid. D-Ornithine + 2-Oxo acid <=> 5-Amino-2-oxopentanoic acid + D-Amino acid (R02459, EC 2.6.1.21). Catalysed by D-alanine transaminase: Kkor_0334.
* D-Arginine <=> 5-Guanidino-2-oxopentanoate. D-Arginine + 2-Oxo acid <=> 5-Guanidino-2-oxopentanoate + D-Amino acid (R02924, EC 2.6.1.21). Catalysed by D-alanine transaminase: Kkor_0334.
* L-Alanine <=> D-Alanine (R00401, EC 5.1.1.1). Catalysed by alanine racemase: Kkor_0579.
* D-Alanine <=> Pyruvate. D-Alanine + 2-Oxoglutarate <=> Pyruvate + D-Glutamate (R01148, EC 2.6.1.21). Catalysed by D-alanine transaminase: Kkor_0334.
* D-Alanine => D-Alanyl-D-alanine. ATP + 2 D-Alanine <=> ADP + Orthophosphate + D-Alanyl-D-alanine (R01150, EC 6.3.2.4). Catalysed by D-alanine-D-alanine ligase: Kkor_0691.
* D-Alanine <=> Pyruvate. D-Amino acid + Pyruvate <=> 2-Oxo acid + D-Alanine (R01344, EC 2.6.1.21). Catalysed by D-alanine transaminase: Kkor_0334.
* D-Glutamine => D-Glutamate. D-Glutamine + H2O <=> D-Glutamate + Ammonia (R01579, EC 3.5.1.2). Catalysed by glutaminase: Kkor_0679.
* D-Glutamate => UDP-N-acetylmuramoyl-L-alanyl-D-glutamate. ATP + UDP-N-acetylmuramoyl-L-alanine + D-Glutamate <=> ADP + Orthophosphate + UDP-N-acetylmuramoyl-L-alanyl-D-glutamate (R02783, EC 6.3.2.9). Catalysed by UDP-N-acetylmuramoylalanine--D-glutamate ligase: Kkor_0687.
* L-Glutamate <=> D-Glutamate (R00260, EC 5.1.1.3). Catalysed by glutamate racemase: Kkor_0190.
* D-Phenylalanine <=> Phenylpyruvate. D-Phenylalanine + 2-Oxoglutarate <=> Phenylpyruvate + D-Glutamate (R01582, EC 2.6.1.21). Catalysed by D-alanine transaminase: Kkor_0334.
* LL-2,6-Diaminoheptanedioate <=> meso-2,6-Diaminoheptanedioate (R02735, EC 5.1.1.7). Catalysed by diaminopimelate epimerase: Kkor_0175.
* meso-2,6-Diaminoheptanedioate => L-Lysine. meso-2,6-Diaminoheptanedioate <=> L-Lysine + CO2 (R00451, EC 4.1.1.20). Catalysed by diaminopimelate decarboxylase: Kkor_0146; bifunctional diaminopimelate decarboxylase / aspartate kinase: Kkor_1828, Kkor_2143.
* D-Lysine => 6-Amino-2-oxohexanoate. D-Lysine + 2-Oxo acid <=> 6-Amino-2-oxohexanoate + D-Amino acid (R02851, EC 2.6.1.21). Catalysed by D-alanine transaminase: Kkor_0334.
